A KEGG organism pathway
Organism: Neisseria zalophi (Prokaryotes > Bacteria > Betaproteobacteria > Neisseria)
The steps and any description are KEGG's general ones. This genome's genes are matched to them by orthology.
Only part of this genome's gene assignments is listed here.

[Reaction sequence 1]
(1) L-Aspartate => 4-Phospho-L-aspartate. ATP + L-Aspartate <=> ADP + 4-Phospho-L-aspartate (R00480, EC 2.7.2.4). Catalysed by aspartate kinase: D0T92_07215.
(2) 4-Phospho-L-aspartate => L-Aspartate 4-semialdehyde. L-Aspartate 4-semialdehyde + Orthophosphate + NADP+ <=> 4-Phospho-L-aspartate + NADPH + H+ (R02291, EC 1.2.1.11). Catalysed by aspartate-semialdehyde dehydrogenase: asd (D0T92_00745).
(3) L-Aspartate 4-semialdehyde <=> L-Homoserine. L-Homoserine + NAD+ <=> L-Aspartate 4-semialdehyde + NADH + H+ (R01773, EC 1.1.1.3). Catalysed by homoserine dehydrogenase: D0T92_04605. Alternatively: L-Homoserine + NADP+ <=> L-Aspartate 4-semialdehyde + NADPH + H+ (R01775, EC 1.1.1.3). Catalysed by homoserine dehydrogenase: D0T92_04605.
(4) L-Homoserine => O-Phospho-L-homoserine. ATP + L-Homoserine <=> ADP + O-Phospho-L-homoserine (R01771, EC 2.7.1.39). Catalysed by homoserine kinase type II: thrB (D0T92_00090).
(5) O-Phospho-L-homoserine => L-Threonine. O-Phospho-L-homoserine + H2O <=> L-Threonine + Orthophosphate (R01466, EC 4.2.3.1). Catalysed by threonine synthase: D0T92_08990.

[Reaction sequence 2]
(1) Choline => Betaine aldehyde. Choline + Acceptor <=> Betaine aldehyde + Reduced acceptor (R01025, EC 1.1.99.1). Catalysed by choline dehydrogenase: betA (D0T92_01660).
(2) Betaine aldehyde => Betaine. Betaine aldehyde + NAD+ + H2O <=> Betaine + NADH + 2 H+ (R02565, EC 1.2.1.8). Catalysed by betaine-aldehyde dehydrogenase: D0T92_01650, D0T92_04460. Alternatively: Betaine aldehyde + NADP+ + H2O <=> Betaine + NADPH + 2 H+ (R02566, EC 1.2.1.8). Catalysed by betaine-aldehyde dehydrogenase: D0T92_01650, D0T92_04460.

[Reaction sequence 3]
(1) Glycine + Lipoylprotein <=> [Protein]-S8-aminomethyldihydrolipoyllysine + CO2 (R03425, EC 1.4.4.2). Catalysed by glycine cleavage system P protein (glycine dehydrogenase): gcvP (D0T92_09435).
(2) [Protein]-S8-aminomethyldihydrolipoyllysine + Tetrahydrofolate <=> Dihydrolipoylprotein + 5,10-Methylenetetrahydrofolate + Ammonia (R04125, EC 2.1.2.10). Catalysed by glycine cleavage system T protein (aminomethyltransferase): gcvT (D0T92_03315).
(3) Dihydrolipoylprotein => Lipoylprotein. Dihydrolipoylprotein + NAD+ <=> Lipoylprotein + NADH + H+ (R03815, EC 1.8.1.4). Catalysed by dihydrolipoyl dehydrogenase: lpdA (D0T92_03820), lpdA (D0T92_06850), D0T92_10285.
(4) From the substrate of step 2: Glycine + Tetrahydrofolate => Ammonia + 5,10-Methylenetetrahydrofolate. Glycine + Tetrahydrofolate + NAD+ <=> 5,10-Methylenetetrahydrofolate + Ammonia + CO2 + NADH + H+ (R01221, EC 1.4.1.27). Catalysed by glycine cleavage system P protein (glycine dehydrogenase): gcvP; dihydrolipoyl dehydrogenase: lpdA, D0T92_10285; glycine cleavage system T protein (aminomethyltransferase): gcvT; glycine cleavage system H protein: gcvH (D0T92_03295).

[Reaction sequence 4 (genes listed for only part of it)]
(1) 3-Phospho-D-glycerate <=> 3-Phosphonooxypyruvate. Reaction R01513.
(2) 3-Phosphonooxypyruvate <=> O-Phospho-L-serine. O-Phospho-L-serine + 2-Oxoglutarate <=> 3-Phosphonooxypyruvate + L-Glutamate (R04173, EC 2.6.1.52). Catalysed by phosphoserine aminotransferase: serC (D0T92_04470).
(3) O-Phospho-L-serine => L-Serine. O-Phospho-L-serine + H2O <=> L-Serine + Orthophosphate (R00582, EC 3.1.3.3). Catalysed by phosphoserine phosphatase: serB (D0T92_07340).

[Further reactions]
Glycine <=> L-Serine. 5,10-Methylenetetrahydrofolate + Glycine + H2O <=> Tetrahydrofolate + L-Serine (R00945, EC 2.1.2.1). Catalysed by glycine hydroxymethyltransferase: D0T92_08210.
L-Serine => Pyruvate. L-Serine <=> Pyruvate + Ammonia (R00220, EC 4.3.1.19). Catalysed by threonine dehydratase: ilvA (D0T92_05375).
L-Threonine <=> Glycine. L-Threonine <=> Glycine + Acetaldehyde (R00751, EC 4.1.2.48). Catalysed by threonine aldolase: D0T92_01160.
Glycine <=> L-Allothreonine. L-Allothreonine <=> Glycine + Acetaldehyde (R06171, EC 4.1.2.48). Catalysed by threonine aldolase: D0T92_01160.
L-Allothreonine => L-2-Amino-3-oxobutanoic acid. L-Allothreonine + NADP+ <=> L-2-Amino-3-oxobutanoic acid + NADPH + H+ (R10851, EC 1.1.1.381). Catalysed by 3-hydroxy acid dehydrogenase / malonic semialdehyde reductase: D0T92_04285.
L-Threonine => 2-Oxobutanoate. L-Threonine <=> 2-Oxobutanoate + Ammonia (R00996, EC 4.3.1.19). Catalysed by threonine dehydratase: ilvA.
L-Serine <=> D-Serine (R00589, EC 5.1.1.10). Catalysed by amino-acid racemase: D0T92_10305.
L-Serine => Phosphatidylserine. CDP-diacylglycerol + L-Serine <=> CMP + Phosphatidylserine (R01800, EC 2.7.8.8). Catalysed by CDP-diacylglycerol---serine O-phosphatidyltransferase: pssA (D0T92_05950).
L-Serine => L-Tryptophan. L-Serine + Indoleglycerol phosphate <=> L-Tryptophan + D-Glyceraldehyde 3-phosphate + H2O (R02722, EC 4.2.1.20). Catalysed by tryptophan synthase alpha chain: D0T92_07935; tryptophan synthase beta chain: trpB (D0T92_09870).
D-Glycerate <=> Hydroxypyruvate. D-Glycerate + NAD+ <=> Hydroxypyruvate + NADH + H+ (R01388, EC 1.1.1.29). Catalysed by glycerate dehydrogenase: D0T92_01530.
2-Phospho-D-glycerate <=> 3-Phospho-D-glycerate (R01518, EC 5.4.2.11). Catalysed by 2,3-bisphosphoglycerate-dependent phosphoglycerate mutase: D0T92_01645.

Name of this pathway: Glycine, serine and threonine metabolism - Neisseria zalophi
KEGG pathway nzl00260
Class: Metabolism > Amino acid metabolism

[Modules complete in this genome]
Threonine biosynthesis, aspartate => homoserine => threonine (M00018)
Betaine biosynthesis, choline => betaine (M00555)
Glycine cleavage system (M00621)
